Fatty acid biosynthesis in Callorhinchus milii

Class: Lipid metabolism. Proteins placed by automatic annotation (unreviewed entries).

Member: 3-hydroxyacyl-[acyl-carrier-protein] dehydratase (EC 4.2.1.59); 3-oxoacyl-[acyl-carrier-protein] reductase (EC 1.1.1.100); beta-ketoacyl-[acyl-carrier-protein] synthase I (EC 2.3.1.41); [acyl-carrier-protein] S-malonyltransferase (EC 2.3.1.39); enoyl-[acyl-carrier-protein] reductase (NADPH, Re-specific) (EC 1.3.1.39); enoyl-[acyl-carrier-protein] reductase (EC 1.3.1.104); oleoyl-[acyl-carrier-protein] hydrolase (EC 3.1.2.14); [acyl-carrier-protein] S-acetyltransferase (EC 2.3.1.38). Genes: fasn (A0A4W3JND4)
  a (3R)-hydroxyacyl-[ACP] = a (2E)-enoyl-[ACP] + H2O [RHEA:13097]
  (3R)-hydroxydecanoyl-[ACP] = (2E)-decenoyl-[ACP] + H2O [RHEA:41860]
  a (3R)-hydroxyacyl-[ACP] + NADP(+) = a 3-oxoacyl-[ACP] + NADPH + H(+) [RHEA:17397]
  a fatty acyl-[ACP] + malonyl-[ACP] + H(+) = a 3-oxoacyl-[ACP] + holo-[ACP] + CO2 [RHEA:22836]
  holo-[ACP] + malonyl-CoA = malonyl-[ACP] + CoA [RHEA:41792]
  hexanoyl-[ACP] + malonyl-[ACP] + H(+) = 3-oxooctanoyl-[ACP] + holo-[ACP] + CO2 [RHEA:41836]
  decanoyl-[ACP] + malonyl-[ACP] + H(+) = 3-oxododecanoyl-[ACP] + holo-[ACP] + CO2 [RHEA:41868]
  tetradecanoyl-[ACP] + malonyl-[ACP] + H(+) = 3-oxohexadecanoyl-[ACP] + holo-[ACP] + CO2 [RHEA:41900]
  dodecanoyl-[ACP] + malonyl-[ACP] + H(+) = 3-oxotetradecanoyl-[ACP] + holo-[ACP] + CO2 [RHEA:41884]
  octanoyl-[ACP] + malonyl-[ACP] + H(+) = 3-oxodecanoyl-[ACP] + holo-[ACP] + CO2 [RHEA:41852]
  butanoyl-[ACP] + malonyl-[ACP] + H(+) = 3-oxohexanoyl-[ACP] + holo-[ACP] + CO2 [RHEA:41820]
  a 2,3-saturated acyl-[ACP] + NADP(+) = a (2E)-enoyl-[ACP] + NADPH + H(+) [RHEA:22564]
  (3R)-hydroxyhexadecanoyl-[ACP] = (2E)-hexadecenoyl-[ACP] + H2O [RHEA:41908]
  3-oxohexanoyl-[ACP] + NADPH + H(+) = (3R)-hydroxyhexanoyl-[ACP] + NADP(+) [RHEA:41824]
  hexadecanoyl-[ACP] + malonyl-[ACP] + H(+) = 3-oxooctadecanoyl-[ACP] + holo-[ACP] + CO2 [RHEA:41916]
  (3R)-hydroxybutanoyl-[ACP] = (2E)-butenoyl-[ACP] + H2O [RHEA:41808]
  3-oxooctanoyl-[ACP] + NADPH + H(+) = (3R)-hydroxyoctanoyl-[ACP] + NADP(+) [RHEA:41840]
  (3R)-hydroxytetradecanoyl-[ACP] = (2E)-tetradecenoyl-[ACP] + H2O [RHEA:41892]
  (3R)-hydroxyhexanoyl-[ACP] = (2E)-hexenoyl-[ACP] + H2O [RHEA:41828]
  3-oxodecanoyl-[ACP] + NADPH + H(+) = (3R)-hydroxydecanoyl-[ACP] + NADP(+) [RHEA:41856]
  3-oxobutanoyl-[ACP] + NADPH + H(+) = (3R)-hydroxybutanoyl-[ACP] + NADP(+) [RHEA:41804]
  (3R)-hydroxyoctanoyl-[ACP] = (2E)-octenoyl-[ACP] + H2O [RHEA:41844]
  3-oxohexadecanoyl-[ACP] + NADPH + H(+) = (3R)-hydroxyhexadecanoyl-[ACP] + NADP(+) [RHEA:41904]
  (3R)-hydroxydodecanoyl-[ACP] = (2E)-dodecenoyl-[ACP] + H2O [RHEA:41876]
  (2E)-butenoyl-[ACP] + NADPH + H(+) = butanoyl-[ACP] + NADP(+) [RHEA:41812]
  (2E)-hexenoyl-[ACP] + NADPH + H(+) = hexanoyl-[ACP] + NADP(+) [RHEA:41832]
  (2E)-hexadecenoyl-[ACP] + NADPH + H(+) = hexadecanoyl-[ACP] + NADP(+) [RHEA:41912]
  hexadecanoyl-[ACP] + H2O = hexadecanoate + holo-[ACP] + H(+) [RHEA:41932]
  (2E)-tetradecenoyl-[ACP] + NADPH + H(+) = tetradecanoyl-[ACP] + NADP(+) [RHEA:41896]
  holo-[ACP] + acetyl-CoA = acetyl-[ACP] + CoA [RHEA:41788]
  3-oxooctadecanoyl-[ACP] + NADPH + H(+) = (3R)-hydroxyoctadecanoyl-[ACP] + NADP(+) [RHEA:41920]
  acetyl-[ACP] + malonyl-[ACP] + H(+) = 3-oxobutanoyl-[ACP] + holo-[ACP] + CO2 [RHEA:41800]
  3-oxotetradecanoyl-[ACP] + NADPH + H(+) = (3R)-hydroxytetradecanoyl-[ACP] + NADP(+) [RHEA:41888]
  (2E)-decenoyl-[ACP] + NADPH + H(+) = decanoyl-[ACP] + NADP(+) [RHEA:41864]
  (2E)-dodecenoyl-[ACP] + NADPH + H(+) = dodecanoyl-[ACP] + NADP(+) [RHEA:41880]
  tetradecanoyl-[ACP] + H2O = tetradecanoate + holo-[ACP] + H(+) [RHEA:30123]
  3-oxododecanoyl-[ACP] + NADPH + H(+) = (3R)-hydroxydodecanoyl-[ACP] + NADP(+) [RHEA:41872]
  (2E)-octenoyl-[ACP] + NADPH + H(+) = octanoyl-[ACP] + NADP(+) [RHEA:41848]
  (3R)-hydroxyoctadecanoyl-[ACP] = (2E)-octadecenoyl-[ACP] + H2O [RHEA:41924]
  (2E)-octadecenoyl-[ACP] + NADPH + H(+) = octadecanoyl-[ACP] + NADP(+) [RHEA:41928]
Member: 3-hydroxyacyl-[acyl-carrier-protein] dehydratase (EC 4.2.1.59); 3-oxoacyl-[acyl-carrier-protein] reductase (EC 1.1.1.100); beta-ketoacyl-[acyl-carrier-protein] synthase I (EC 2.3.1.41); [acyl-carrier-protein] S-malonyltransferase (EC 2.3.1.39); enoyl-[acyl-carrier-protein] reductase (NADPH, Re-specific) (EC 1.3.1.39); enoyl-[acyl-carrier-protein] reductase (EC 1.3.1.104); oleoyl-[acyl-carrier-protein] hydrolase (EC 3.1.2.14); [acyl-carrier-protein] S-acetyltransferase (EC 2.3.1.38). Genes: fasn (A0A4W3KE15)
  a (3R)-hydroxyacyl-[ACP] = a (2E)-enoyl-[ACP] + H2O [RHEA:13097]
  (3R)-hydroxydecanoyl-[ACP] = (2E)-decenoyl-[ACP] + H2O [RHEA:41860]
  a (3R)-hydroxyacyl-[ACP] + NADP(+) = a 3-oxoacyl-[ACP] + NADPH + H(+) [RHEA:17397]
  a fatty acyl-[ACP] + malonyl-[ACP] + H(+) = a 3-oxoacyl-[ACP] + holo-[ACP] + CO2 [RHEA:22836]
  holo-[ACP] + malonyl-CoA = malonyl-[ACP] + CoA [RHEA:41792]
  octanoyl-[ACP] + malonyl-[ACP] + H(+) = 3-oxodecanoyl-[ACP] + holo-[ACP] + CO2 [RHEA:41852]
  dodecanoyl-[ACP] + malonyl-[ACP] + H(+) = 3-oxotetradecanoyl-[ACP] + holo-[ACP] + CO2 [RHEA:41884]
  decanoyl-[ACP] + malonyl-[ACP] + H(+) = 3-oxododecanoyl-[ACP] + holo-[ACP] + CO2 [RHEA:41868]
  hexanoyl-[ACP] + malonyl-[ACP] + H(+) = 3-oxooctanoyl-[ACP] + holo-[ACP] + CO2 [RHEA:41836]
  tetradecanoyl-[ACP] + malonyl-[ACP] + H(+) = 3-oxohexadecanoyl-[ACP] + holo-[ACP] + CO2 [RHEA:41900]
  butanoyl-[ACP] + malonyl-[ACP] + H(+) = 3-oxohexanoyl-[ACP] + holo-[ACP] + CO2 [RHEA:41820]
  a 2,3-saturated acyl-[ACP] + NADP(+) = a (2E)-enoyl-[ACP] + NADPH + H(+) [RHEA:22564]
  (3R)-hydroxyhexadecanoyl-[ACP] = (2E)-hexadecenoyl-[ACP] + H2O [RHEA:41908]
  (3R)-hydroxydodecanoyl-[ACP] = (2E)-dodecenoyl-[ACP] + H2O [RHEA:41876]
  3-oxohexadecanoyl-[ACP] + NADPH + H(+) = (3R)-hydroxyhexadecanoyl-[ACP] + NADP(+) [RHEA:41904]
  3-oxobutanoyl-[ACP] + NADPH + H(+) = (3R)-hydroxybutanoyl-[ACP] + NADP(+) [RHEA:41804]
  (3R)-hydroxytetradecanoyl-[ACP] = (2E)-tetradecenoyl-[ACP] + H2O [RHEA:41892]
  (3R)-hydroxyoctanoyl-[ACP] = (2E)-octenoyl-[ACP] + H2O [RHEA:41844]
  (2E)-butenoyl-[ACP] + NADPH + H(+) = butanoyl-[ACP] + NADP(+) [RHEA:41812]
  3-oxohexanoyl-[ACP] + NADPH + H(+) = (3R)-hydroxyhexanoyl-[ACP] + NADP(+) [RHEA:41824]
  hexadecanoyl-[ACP] + malonyl-[ACP] + H(+) = 3-oxooctadecanoyl-[ACP] + holo-[ACP] + CO2 [RHEA:41916]
  (3R)-hydroxybutanoyl-[ACP] = (2E)-butenoyl-[ACP] + H2O [RHEA:41808]
  (3R)-hydroxyhexanoyl-[ACP] = (2E)-hexenoyl-[ACP] + H2O [RHEA:41828]
  3-oxodecanoyl-[ACP] + NADPH + H(+) = (3R)-hydroxydecanoyl-[ACP] + NADP(+) [RHEA:41856]
  3-oxooctanoyl-[ACP] + NADPH + H(+) = (3R)-hydroxyoctanoyl-[ACP] + NADP(+) [RHEA:41840]
  (2E)-octenoyl-[ACP] + NADPH + H(+) = octanoyl-[ACP] + NADP(+) [RHEA:41848]
  (3R)-hydroxyoctadecanoyl-[ACP] = (2E)-octadecenoyl-[ACP] + H2O [RHEA:41924]
  3-oxododecanoyl-[ACP] + NADPH + H(+) = (3R)-hydroxydodecanoyl-[ACP] + NADP(+) [RHEA:41872]
  (2E)-decenoyl-[ACP] + NADPH + H(+) = decanoyl-[ACP] + NADP(+) [RHEA:41864]
  (2E)-dodecenoyl-[ACP] + NADPH + H(+) = dodecanoyl-[ACP] + NADP(+) [RHEA:41880]
  acetyl-[ACP] + malonyl-[ACP] + H(+) = 3-oxobutanoyl-[ACP] + holo-[ACP] + CO2 [RHEA:41800]
  3-oxotetradecanoyl-[ACP] + NADPH + H(+) = (3R)-hydroxytetradecanoyl-[ACP] + NADP(+) [RHEA:41888]
  hexadecanoyl-[ACP] + H2O = hexadecanoate + holo-[ACP] + H(+) [RHEA:41932]
  (2E)-tetradecenoyl-[ACP] + NADPH + H(+) = tetradecanoyl-[ACP] + NADP(+) [RHEA:41896]
  (2E)-hexenoyl-[ACP] + NADPH + H(+) = hexanoyl-[ACP] + NADP(+) [RHEA:41832]
  (2E)-hexadecenoyl-[ACP] + NADPH + H(+) = hexadecanoyl-[ACP] + NADP(+) [RHEA:41912]
  3-oxooctadecanoyl-[ACP] + NADPH + H(+) = (3R)-hydroxyoctadecanoyl-[ACP] + NADP(+) [RHEA:41920]
  holo-[ACP] + acetyl-CoA = acetyl-[ACP] + CoA [RHEA:41788]
  tetradecanoyl-[ACP] + H2O = tetradecanoate + holo-[ACP] + H(+) [RHEA:30123]
  (2E)-octadecenoyl-[ACP] + NADPH + H(+) = octadecanoyl-[ACP] + NADP(+) [RHEA:41928]
Member: 3-hydroxyacyl-[acyl-carrier-protein] dehydratase (EC 4.2.1.59); 3-oxoacyl-[acyl-carrier-protein] reductase (EC 1.1.1.100); beta-ketoacyl-[acyl-carrier-protein] synthase I (EC 2.3.1.41); [acyl-carrier-protein] S-malonyltransferase (EC 2.3.1.39); enoyl-[acyl-carrier-protein] reductase (NADPH, Re-specific) (EC 1.3.1.39); enoyl-[acyl-carrier-protein] reductase (EC 1.3.1.104); oleoyl-[acyl-carrier-protein] hydrolase (EC 3.1.2.14); [acyl-carrier-protein] S-acetyltransferase (EC 2.3.1.38). Genes: fasn (A0A4W3JNE7)
  a (3R)-hydroxyacyl-[ACP] = a (2E)-enoyl-[ACP] + H2O [RHEA:13097]
  (3R)-hydroxydecanoyl-[ACP] = (2E)-decenoyl-[ACP] + H2O [RHEA:41860]
  a (3R)-hydroxyacyl-[ACP] + NADP(+) = a 3-oxoacyl-[ACP] + NADPH + H(+) [RHEA:17397]
  a fatty acyl-[ACP] + malonyl-[ACP] + H(+) = a 3-oxoacyl-[ACP] + holo-[ACP] + CO2 [RHEA:22836]
  holo-[ACP] + malonyl-CoA = malonyl-[ACP] + CoA [RHEA:41792]
  decanoyl-[ACP] + malonyl-[ACP] + H(+) = 3-oxododecanoyl-[ACP] + holo-[ACP] + CO2 [RHEA:41868]
  hexanoyl-[ACP] + malonyl-[ACP] + H(+) = 3-oxooctanoyl-[ACP] + holo-[ACP] + CO2 [RHEA:41836]
  dodecanoyl-[ACP] + malonyl-[ACP] + H(+) = 3-oxotetradecanoyl-[ACP] + holo-[ACP] + CO2 [RHEA:41884]
  octanoyl-[ACP] + malonyl-[ACP] + H(+) = 3-oxodecanoyl-[ACP] + holo-[ACP] + CO2 [RHEA:41852]
  tetradecanoyl-[ACP] + malonyl-[ACP] + H(+) = 3-oxohexadecanoyl-[ACP] + holo-[ACP] + CO2 [RHEA:41900]
  butanoyl-[ACP] + malonyl-[ACP] + H(+) = 3-oxohexanoyl-[ACP] + holo-[ACP] + CO2 [RHEA:41820]
  a 2,3-saturated acyl-[ACP] + NADP(+) = a (2E)-enoyl-[ACP] + NADPH + H(+) [RHEA:22564]
  (3R)-hydroxyhexadecanoyl-[ACP] = (2E)-hexadecenoyl-[ACP] + H2O [RHEA:41908]
  3-oxobutanoyl-[ACP] + NADPH + H(+) = (3R)-hydroxybutanoyl-[ACP] + NADP(+) [RHEA:41804]
  (3R)-hydroxyoctanoyl-[ACP] = (2E)-octenoyl-[ACP] + H2O [RHEA:41844]
  (2E)-butenoyl-[ACP] + NADPH + H(+) = butanoyl-[ACP] + NADP(+) [RHEA:41812]
  3-oxooctanoyl-[ACP] + NADPH + H(+) = (3R)-hydroxyoctanoyl-[ACP] + NADP(+) [RHEA:41840]
  3-oxohexadecanoyl-[ACP] + NADPH + H(+) = (3R)-hydroxyhexadecanoyl-[ACP] + NADP(+) [RHEA:41904]
  (3R)-hydroxytetradecanoyl-[ACP] = (2E)-tetradecenoyl-[ACP] + H2O [RHEA:41892]
  (3R)-hydroxybutanoyl-[ACP] = (2E)-butenoyl-[ACP] + H2O [RHEA:41808]
  (3R)-hydroxyhexanoyl-[ACP] = (2E)-hexenoyl-[ACP] + H2O [RHEA:41828]
  3-oxodecanoyl-[ACP] + NADPH + H(+) = (3R)-hydroxydecanoyl-[ACP] + NADP(+) [RHEA:41856]
  3-oxohexanoyl-[ACP] + NADPH + H(+) = (3R)-hydroxyhexanoyl-[ACP] + NADP(+) [RHEA:41824]
  hexadecanoyl-[ACP] + malonyl-[ACP] + H(+) = 3-oxooctadecanoyl-[ACP] + holo-[ACP] + CO2 [RHEA:41916]
  (3R)-hydroxydodecanoyl-[ACP] = (2E)-dodecenoyl-[ACP] + H2O [RHEA:41876]
  (2E)-octadecenoyl-[ACP] + NADPH + H(+) = octadecanoyl-[ACP] + NADP(+) [RHEA:41928]
  (2E)-octenoyl-[ACP] + NADPH + H(+) = octanoyl-[ACP] + NADP(+) [RHEA:41848]
  (3R)-hydroxyoctadecanoyl-[ACP] = (2E)-octadecenoyl-[ACP] + H2O [RHEA:41924]
  (2E)-decenoyl-[ACP] + NADPH + H(+) = decanoyl-[ACP] + NADP(+) [RHEA:41864]
  (2E)-dodecenoyl-[ACP] + NADPH + H(+) = dodecanoyl-[ACP] + NADP(+) [RHEA:41880]
  hexadecanoyl-[ACP] + H2O = hexadecanoate + holo-[ACP] + H(+) [RHEA:41932]
  3-oxooctadecanoyl-[ACP] + NADPH + H(+) = (3R)-hydroxyoctadecanoyl-[ACP] + NADP(+) [RHEA:41920]
  (2E)-hexenoyl-[ACP] + NADPH + H(+) = hexanoyl-[ACP] + NADP(+) [RHEA:41832]
  (2E)-hexadecenoyl-[ACP] + NADPH + H(+) = hexadecanoyl-[ACP] + NADP(+) [RHEA:41912]
  3-oxododecanoyl-[ACP] + NADPH + H(+) = (3R)-hydroxydodecanoyl-[ACP] + NADP(+) [RHEA:41872]
  tetradecanoyl-[ACP] + H2O = tetradecanoate + holo-[ACP] + H(+) [RHEA:30123]
  holo-[ACP] + acetyl-CoA = acetyl-[ACP] + CoA [RHEA:41788]
  (2E)-tetradecenoyl-[ACP] + NADPH + H(+) = tetradecanoyl-[ACP] + NADP(+) [RHEA:41896]
  acetyl-[ACP] + malonyl-[ACP] + H(+) = 3-oxobutanoyl-[ACP] + holo-[ACP] + CO2 [RHEA:41800]
  3-oxotetradecanoyl-[ACP] + NADPH + H(+) = (3R)-hydroxytetradecanoyl-[ACP] + NADP(+) [RHEA:41888]
Member: 3-hydroxyacyl-[acyl-carrier-protein] dehydratase (EC 4.2.1.59); 3-oxoacyl-[acyl-carrier-protein] reductase (EC 1.1.1.100); beta-ketoacyl-[acyl-carrier-protein] synthase I (EC 2.3.1.41); [acyl-carrier-protein] S-malonyltransferase (EC 2.3.1.39); enoyl-[acyl-carrier-protein] reductase (NADPH, Re-specific) (EC 1.3.1.39); enoyl-[acyl-carrier-protein] reductase (EC 1.3.1.104); oleoyl-[acyl-carrier-protein] hydrolase (EC 3.1.2.14); [acyl-carrier-protein] S-acetyltransferase (EC 2.3.1.38). Genes: fasn (A0A4W3JL63)
  a (3R)-hydroxyacyl-[ACP] = a (2E)-enoyl-[ACP] + H2O [RHEA:13097]
  (3R)-hydroxydecanoyl-[ACP] = (2E)-decenoyl-[ACP] + H2O [RHEA:41860]
  a (3R)-hydroxyacyl-[ACP] + NADP(+) = a 3-oxoacyl-[ACP] + NADPH + H(+) [RHEA:17397]
  a fatty acyl-[ACP] + malonyl-[ACP] + H(+) = a 3-oxoacyl-[ACP] + holo-[ACP] + CO2 [RHEA:22836]
  holo-[ACP] + malonyl-CoA = malonyl-[ACP] + CoA [RHEA:41792]
  decanoyl-[ACP] + malonyl-[ACP] + H(+) = 3-oxododecanoyl-[ACP] + holo-[ACP] + CO2 [RHEA:41868]
  tetradecanoyl-[ACP] + malonyl-[ACP] + H(+) = 3-oxohexadecanoyl-[ACP] + holo-[ACP] + CO2 [RHEA:41900]
  octanoyl-[ACP] + malonyl-[ACP] + H(+) = 3-oxodecanoyl-[ACP] + holo-[ACP] + CO2 [RHEA:41852]
  hexanoyl-[ACP] + malonyl-[ACP] + H(+) = 3-oxooctanoyl-[ACP] + holo-[ACP] + CO2 [RHEA:41836]
  dodecanoyl-[ACP] + malonyl-[ACP] + H(+) = 3-oxotetradecanoyl-[ACP] + holo-[ACP] + CO2 [RHEA:41884]
  butanoyl-[ACP] + malonyl-[ACP] + H(+) = 3-oxohexanoyl-[ACP] + holo-[ACP] + CO2 [RHEA:41820]
  a 2,3-saturated acyl-[ACP] + NADP(+) = a (2E)-enoyl-[ACP] + NADPH + H(+) [RHEA:22564]
  (3R)-hydroxyhexadecanoyl-[ACP] = (2E)-hexadecenoyl-[ACP] + H2O [RHEA:41908]
  3-oxooctanoyl-[ACP] + NADPH + H(+) = (3R)-hydroxyoctanoyl-[ACP] + NADP(+) [RHEA:41840]
  (3R)-hydroxyhexanoyl-[ACP] = (2E)-hexenoyl-[ACP] + H2O [RHEA:41828]
  3-oxodecanoyl-[ACP] + NADPH + H(+) = (3R)-hydroxydecanoyl-[ACP] + NADP(+) [RHEA:41856]
  3-oxohexanoyl-[ACP] + NADPH + H(+) = (3R)-hydroxyhexanoyl-[ACP] + NADP(+) [RHEA:41824]
  hexadecanoyl-[ACP] + malonyl-[ACP] + H(+) = 3-oxooctadecanoyl-[ACP] + holo-[ACP] + CO2 [RHEA:41916]
  (3R)-hydroxytetradecanoyl-[ACP] = (2E)-tetradecenoyl-[ACP] + H2O [RHEA:41892]
  3-oxobutanoyl-[ACP] + NADPH + H(+) = (3R)-hydroxybutanoyl-[ACP] + NADP(+) [RHEA:41804]
  (3R)-hydroxybutanoyl-[ACP] = (2E)-butenoyl-[ACP] + H2O [RHEA:41808]
  (2E)-butenoyl-[ACP] + NADPH + H(+) = butanoyl-[ACP] + NADP(+) [RHEA:41812]
  (3R)-hydroxydodecanoyl-[ACP] = (2E)-dodecenoyl-[ACP] + H2O [RHEA:41876]
  (3R)-hydroxyoctanoyl-[ACP] = (2E)-octenoyl-[ACP] + H2O [RHEA:41844]
  3-oxohexadecanoyl-[ACP] + NADPH + H(+) = (3R)-hydroxyhexadecanoyl-[ACP] + NADP(+) [RHEA:41904]
  tetradecanoyl-[ACP] + H2O = tetradecanoate + holo-[ACP] + H(+) [RHEA:30123]
  3-oxooctadecanoyl-[ACP] + NADPH + H(+) = (3R)-hydroxyoctadecanoyl-[ACP] + NADP(+) [RHEA:41920]
  holo-[ACP] + acetyl-CoA = acetyl-[ACP] + CoA [RHEA:41788]
  hexadecanoyl-[ACP] + H2O = hexadecanoate + holo-[ACP] + H(+) [RHEA:41932]
  (2E)-tetradecenoyl-[ACP] + NADPH + H(+) = tetradecanoyl-[ACP] + NADP(+) [RHEA:41896]
  (2E)-hexenoyl-[ACP] + NADPH + H(+) = hexanoyl-[ACP] + NADP(+) [RHEA:41832]
  (2E)-hexadecenoyl-[ACP] + NADPH + H(+) = hexadecanoyl-[ACP] + NADP(+) [RHEA:41912]
  (2E)-octadecenoyl-[ACP] + NADPH + H(+) = octadecanoyl-[ACP] + NADP(+) [RHEA:41928]
  acetyl-[ACP] + malonyl-[ACP] + H(+) = 3-oxobutanoyl-[ACP] + holo-[ACP] + CO2 [RHEA:41800]
  3-oxotetradecanoyl-[ACP] + NADPH + H(+) = (3R)-hydroxytetradecanoyl-[ACP] + NADP(+) [RHEA:41888]
  3-oxododecanoyl-[ACP] + NADPH + H(+) = (3R)-hydroxydodecanoyl-[ACP] + NADP(+) [RHEA:41872]
  (2E)-decenoyl-[ACP] + NADPH + H(+) = decanoyl-[ACP] + NADP(+) [RHEA:41864]
  (2E)-dodecenoyl-[ACP] + NADPH + H(+) = dodecanoyl-[ACP] + NADP(+) [RHEA:41880]
  (2E)-octenoyl-[ACP] + NADPH + H(+) = octanoyl-[ACP] + NADP(+) [RHEA:41848]
  (3R)-hydroxyoctadecanoyl-[ACP] = (2E)-octadecenoyl-[ACP] + H2O [RHEA:41924]
Member: 3-hydroxyacyl-[acyl-carrier-protein] dehydratase (EC 4.2.1.59); 3-oxoacyl-[acyl-carrier-protein] reductase (EC 1.1.1.100); beta-ketoacyl-[acyl-carrier-protein] synthase I (EC 2.3.1.41); [acyl-carrier-protein] S-malonyltransferase (EC 2.3.1.39); enoyl-[acyl-carrier-protein] reductase (NADPH, Re-specific) (EC 1.3.1.39); enoyl-[acyl-carrier-protein] reductase (EC 1.3.1.104); oleoyl-[acyl-carrier-protein] hydrolase (EC 3.1.2.14); [acyl-carrier-protein] S-acetyltransferase (EC 2.3.1.38). Genes: fasn (A0A4W3JYR4)
  a (3R)-hydroxyacyl-[ACP] = a (2E)-enoyl-[ACP] + H2O [RHEA:13097]
  (3R)-hydroxydecanoyl-[ACP] = (2E)-decenoyl-[ACP] + H2O [RHEA:41860]
  a (3R)-hydroxyacyl-[ACP] + NADP(+) = a 3-oxoacyl-[ACP] + NADPH + H(+) [RHEA:17397]
  a fatty acyl-[ACP] + malonyl-[ACP] + H(+) = a 3-oxoacyl-[ACP] + holo-[ACP] + CO2 [RHEA:22836]
  holo-[ACP] + malonyl-CoA = malonyl-[ACP] + CoA [RHEA:41792]
  dodecanoyl-[ACP] + malonyl-[ACP] + H(+) = 3-oxotetradecanoyl-[ACP] + holo-[ACP] + CO2 [RHEA:41884]
  hexanoyl-[ACP] + malonyl-[ACP] + H(+) = 3-oxooctanoyl-[ACP] + holo-[ACP] + CO2 [RHEA:41836]
  octanoyl-[ACP] + malonyl-[ACP] + H(+) = 3-oxodecanoyl-[ACP] + holo-[ACP] + CO2 [RHEA:41852]
  decanoyl-[ACP] + malonyl-[ACP] + H(+) = 3-oxododecanoyl-[ACP] + holo-[ACP] + CO2 [RHEA:41868]
  tetradecanoyl-[ACP] + malonyl-[ACP] + H(+) = 3-oxohexadecanoyl-[ACP] + holo-[ACP] + CO2 [RHEA:41900]
  butanoyl-[ACP] + malonyl-[ACP] + H(+) = 3-oxohexanoyl-[ACP] + holo-[ACP] + CO2 [RHEA:41820]
  a 2,3-saturated acyl-[ACP] + NADP(+) = a (2E)-enoyl-[ACP] + NADPH + H(+) [RHEA:22564]
  (3R)-hydroxyhexadecanoyl-[ACP] = (2E)-hexadecenoyl-[ACP] + H2O [RHEA:41908]
  3-oxohexadecanoyl-[ACP] + NADPH + H(+) = (3R)-hydroxyhexadecanoyl-[ACP] + NADP(+) [RHEA:41904]
  3-oxooctanoyl-[ACP] + NADPH + H(+) = (3R)-hydroxyoctanoyl-[ACP] + NADP(+) [RHEA:41840]
  (3R)-hydroxydodecanoyl-[ACP] = (2E)-dodecenoyl-[ACP] + H2O [RHEA:41876]
  (3R)-hydroxyoctanoyl-[ACP] = (2E)-octenoyl-[ACP] + H2O [RHEA:41844]
  (2E)-butenoyl-[ACP] + NADPH + H(+) = butanoyl-[ACP] + NADP(+) [RHEA:41812]
  (3R)-hydroxytetradecanoyl-[ACP] = (2E)-tetradecenoyl-[ACP] + H2O [RHEA:41892]
  3-oxobutanoyl-[ACP] + NADPH + H(+) = (3R)-hydroxybutanoyl-[ACP] + NADP(+) [RHEA:41804]
  (3R)-hydroxybutanoyl-[ACP] = (2E)-butenoyl-[ACP] + H2O [RHEA:41808]
  3-oxohexanoyl-[ACP] + NADPH + H(+) = (3R)-hydroxyhexanoyl-[ACP] + NADP(+) [RHEA:41824]
  hexadecanoyl-[ACP] + malonyl-[ACP] + H(+) = 3-oxooctadecanoyl-[ACP] + holo-[ACP] + CO2 [RHEA:41916]
  (3R)-hydroxyhexanoyl-[ACP] = (2E)-hexenoyl-[ACP] + H2O [RHEA:41828]
  3-oxodecanoyl-[ACP] + NADPH + H(+) = (3R)-hydroxydecanoyl-[ACP] + NADP(+) [RHEA:41856]
  (2E)-octadecenoyl-[ACP] + NADPH + H(+) = octadecanoyl-[ACP] + NADP(+) [RHEA:41928]
  acetyl-[ACP] + malonyl-[ACP] + H(+) = 3-oxobutanoyl-[ACP] + holo-[ACP] + CO2 [RHEA:41800]
  3-oxotetradecanoyl-[ACP] + NADPH + H(+) = (3R)-hydroxytetradecanoyl-[ACP] + NADP(+) [RHEA:41888]
  3-oxododecanoyl-[ACP] + NADPH + H(+) = (3R)-hydroxydodecanoyl-[ACP] + NADP(+) [RHEA:41872]
  (2E)-tetradecenoyl-[ACP] + NADPH + H(+) = tetradecanoyl-[ACP] + NADP(+) [RHEA:41896]
  (2E)-decenoyl-[ACP] + NADPH + H(+) = decanoyl-[ACP] + NADP(+) [RHEA:41864]
  (2E)-dodecenoyl-[ACP] + NADPH + H(+) = dodecanoyl-[ACP] + NADP(+) [RHEA:41880]
  (2E)-hexenoyl-[ACP] + NADPH + H(+) = hexanoyl-[ACP] + NADP(+) [RHEA:41832]
  (2E)-hexadecenoyl-[ACP] + NADPH + H(+) = hexadecanoyl-[ACP] + NADP(+) [RHEA:41912]
  (2E)-octenoyl-[ACP] + NADPH + H(+) = octanoyl-[ACP] + NADP(+) [RHEA:41848]
  (3R)-hydroxyoctadecanoyl-[ACP] = (2E)-octadecenoyl-[ACP] + H2O [RHEA:41924]
  tetradecanoyl-[ACP] + H2O = tetradecanoate + holo-[ACP] + H(+) [RHEA:30123]
  holo-[ACP] + acetyl-CoA = acetyl-[ACP] + CoA [RHEA:41788]
  hexadecanoyl-[ACP] + H2O = hexadecanoate + holo-[ACP] + H(+) [RHEA:41932]
  3-oxooctadecanoyl-[ACP] + NADPH + H(+) = (3R)-hydroxyoctadecanoyl-[ACP] + NADP(+) [RHEA:41920]
Member: 3-hydroxyacyl-[acyl-carrier-protein] dehydratase (EC 4.2.1.59); 3-oxoacyl-[acyl-carrier-protein] reductase (EC 1.1.1.100); beta-ketoacyl-[acyl-carrier-protein] synthase I (EC 2.3.1.41); [acyl-carrier-protein] S-malonyltransferase (EC 2.3.1.39); enoyl-[acyl-carrier-protein] reductase (NADPH, Re-specific) (EC 1.3.1.39); enoyl-[acyl-carrier-protein] reductase (EC 1.3.1.104); oleoyl-[acyl-carrier-protein] hydrolase (EC 3.1.2.14); [acyl-carrier-protein] S-acetyltransferase (EC 2.3.1.38). Genes: fasn (A0A4W3JNE1)
  a (3R)-hydroxyacyl-[ACP] = a (2E)-enoyl-[ACP] + H2O [RHEA:13097]
  (3R)-hydroxydecanoyl-[ACP] = (2E)-decenoyl-[ACP] + H2O [RHEA:41860]
  a (3R)-hydroxyacyl-[ACP] + NADP(+) = a 3-oxoacyl-[ACP] + NADPH + H(+) [RHEA:17397]
  a fatty acyl-[ACP] + malonyl-[ACP] + H(+) = a 3-oxoacyl-[ACP] + holo-[ACP] + CO2 [RHEA:22836]
  holo-[ACP] + malonyl-CoA = malonyl-[ACP] + CoA [RHEA:41792]
  dodecanoyl-[ACP] + malonyl-[ACP] + H(+) = 3-oxotetradecanoyl-[ACP] + holo-[ACP] + CO2 [RHEA:41884]
  tetradecanoyl-[ACP] + malonyl-[ACP] + H(+) = 3-oxohexadecanoyl-[ACP] + holo-[ACP] + CO2 [RHEA:41900]
  hexanoyl-[ACP] + malonyl-[ACP] + H(+) = 3-oxooctanoyl-[ACP] + holo-[ACP] + CO2 [RHEA:41836]
  decanoyl-[ACP] + malonyl-[ACP] + H(+) = 3-oxododecanoyl-[ACP] + holo-[ACP] + CO2 [RHEA:41868]
  octanoyl-[ACP] + malonyl-[ACP] + H(+) = 3-oxodecanoyl-[ACP] + holo-[ACP] + CO2 [RHEA:41852]
  butanoyl-[ACP] + malonyl-[ACP] + H(+) = 3-oxohexanoyl-[ACP] + holo-[ACP] + CO2 [RHEA:41820]
  a 2,3-saturated acyl-[ACP] + NADP(+) = a (2E)-enoyl-[ACP] + NADPH + H(+) [RHEA:22564]
  (3R)-hydroxyhexadecanoyl-[ACP] = (2E)-hexadecenoyl-[ACP] + H2O [RHEA:41908]
  (3R)-hydroxydodecanoyl-[ACP] = (2E)-dodecenoyl-[ACP] + H2O [RHEA:41876]
  3-oxohexadecanoyl-[ACP] + NADPH + H(+) = (3R)-hydroxyhexadecanoyl-[ACP] + NADP(+) [RHEA:41904]
  (3R)-hydroxyoctanoyl-[ACP] = (2E)-octenoyl-[ACP] + H2O [RHEA:41844]
  3-oxobutanoyl-[ACP] + NADPH + H(+) = (3R)-hydroxybutanoyl-[ACP] + NADP(+) [RHEA:41804]
  (3R)-hydroxyhexanoyl-[ACP] = (2E)-hexenoyl-[ACP] + H2O [RHEA:41828]
  3-oxodecanoyl-[ACP] + NADPH + H(+) = (3R)-hydroxydecanoyl-[ACP] + NADP(+) [RHEA:41856]
  3-oxohexanoyl-[ACP] + NADPH + H(+) = (3R)-hydroxyhexanoyl-[ACP] + NADP(+) [RHEA:41824]
  hexadecanoyl-[ACP] + malonyl-[ACP] + H(+) = 3-oxooctadecanoyl-[ACP] + holo-[ACP] + CO2 [RHEA:41916]
  (3R)-hydroxybutanoyl-[ACP] = (2E)-butenoyl-[ACP] + H2O [RHEA:41808]
  (3R)-hydroxytetradecanoyl-[ACP] = (2E)-tetradecenoyl-[ACP] + H2O [RHEA:41892]
  (2E)-butenoyl-[ACP] + NADPH + H(+) = butanoyl-[ACP] + NADP(+) [RHEA:41812]
  3-oxooctanoyl-[ACP] + NADPH + H(+) = (3R)-hydroxyoctanoyl-[ACP] + NADP(+) [RHEA:41840]
  (2E)-decenoyl-[ACP] + NADPH + H(+) = decanoyl-[ACP] + NADP(+) [RHEA:41864]
  (2E)-dodecenoyl-[ACP] + NADPH + H(+) = dodecanoyl-[ACP] + NADP(+) [RHEA:41880]
  acetyl-[ACP] + malonyl-[ACP] + H(+) = 3-oxobutanoyl-[ACP] + holo-[ACP] + CO2 [RHEA:41800]
  3-oxotetradecanoyl-[ACP] + NADPH + H(+) = (3R)-hydroxytetradecanoyl-[ACP] + NADP(+) [RHEA:41888]
  (2E)-tetradecenoyl-[ACP] + NADPH + H(+) = tetradecanoyl-[ACP] + NADP(+) [RHEA:41896]
  hexadecanoyl-[ACP] + H2O = hexadecanoate + holo-[ACP] + H(+) [RHEA:41932]
  (2E)-octadecenoyl-[ACP] + NADPH + H(+) = octadecanoyl-[ACP] + NADP(+) [RHEA:41928]
  3-oxooctadecanoyl-[ACP] + NADPH + H(+) = (3R)-hydroxyoctadecanoyl-[ACP] + NADP(+) [RHEA:41920]
  3-oxododecanoyl-[ACP] + NADPH + H(+) = (3R)-hydroxydodecanoyl-[ACP] + NADP(+) [RHEA:41872]
  holo-[ACP] + acetyl-CoA = acetyl-[ACP] + CoA [RHEA:41788]
  (2E)-octenoyl-[ACP] + NADPH + H(+) = octanoyl-[ACP] + NADP(+) [RHEA:41848]
  (3R)-hydroxyoctadecanoyl-[ACP] = (2E)-octadecenoyl-[ACP] + H2O [RHEA:41924]
  (2E)-hexenoyl-[ACP] + NADPH + H(+) = hexanoyl-[ACP] + NADP(+) [RHEA:41832]
  (2E)-hexadecenoyl-[ACP] + NADPH + H(+) = hexadecanoyl-[ACP] + NADP(+) [RHEA:41912]
  tetradecanoyl-[ACP] + H2O = tetradecanoate + holo-[ACP] + H(+) [RHEA:30123]
Member: 3-hydroxyacyl-[acyl-carrier-protein] dehydratase (EC 4.2.1.59); 3-oxoacyl-[acyl-carrier-protein] reductase (EC 1.1.1.100); beta-ketoacyl-[acyl-carrier-protein] synthase I (EC 2.3.1.41); [acyl-carrier-protein] S-malonyltransferase (EC 2.3.1.39); enoyl-[acyl-carrier-protein] reductase (NADPH, Re-specific) (EC 1.3.1.39); enoyl-[acyl-carrier-protein] reductase (EC 1.3.1.104); oleoyl-[acyl-carrier-protein] hydrolase (EC 3.1.2.14); [acyl-carrier-protein] S-acetyltransferase (EC 2.3.1.38). Genes: fasn (A0A4W3JL55)
  a (3R)-hydroxyacyl-[ACP] = a (2E)-enoyl-[ACP] + H2O [RHEA:13097]
  (3R)-hydroxydecanoyl-[ACP] = (2E)-decenoyl-[ACP] + H2O [RHEA:41860]
  a (3R)-hydroxyacyl-[ACP] + NADP(+) = a 3-oxoacyl-[ACP] + NADPH + H(+) [RHEA:17397]
  a fatty acyl-[ACP] + malonyl-[ACP] + H(+) = a 3-oxoacyl-[ACP] + holo-[ACP] + CO2 [RHEA:22836]
  holo-[ACP] + malonyl-CoA = malonyl-[ACP] + CoA [RHEA:41792]
  tetradecanoyl-[ACP] + malonyl-[ACP] + H(+) = 3-oxohexadecanoyl-[ACP] + holo-[ACP] + CO2 [RHEA:41900]
  decanoyl-[ACP] + malonyl-[ACP] + H(+) = 3-oxododecanoyl-[ACP] + holo-[ACP] + CO2 [RHEA:41868]
  dodecanoyl-[ACP] + malonyl-[ACP] + H(+) = 3-oxotetradecanoyl-[ACP] + holo-[ACP] + CO2 [RHEA:41884]
  hexanoyl-[ACP] + malonyl-[ACP] + H(+) = 3-oxooctanoyl-[ACP] + holo-[ACP] + CO2 [RHEA:41836]
  octanoyl-[ACP] + malonyl-[ACP] + H(+) = 3-oxodecanoyl-[ACP] + holo-[ACP] + CO2 [RHEA:41852]
  butanoyl-[ACP] + malonyl-[ACP] + H(+) = 3-oxohexanoyl-[ACP] + holo-[ACP] + CO2 [RHEA:41820]
  a 2,3-saturated acyl-[ACP] + NADP(+) = a (2E)-enoyl-[ACP] + NADPH + H(+) [RHEA:22564]
  (3R)-hydroxyhexadecanoyl-[ACP] = (2E)-hexadecenoyl-[ACP] + H2O [RHEA:41908]
  (3R)-hydroxybutanoyl-[ACP] = (2E)-butenoyl-[ACP] + H2O [RHEA:41808]
  (3R)-hydroxytetradecanoyl-[ACP] = (2E)-tetradecenoyl-[ACP] + H2O [RHEA:41892]
  (3R)-hydroxyhexanoyl-[ACP] = (2E)-hexenoyl-[ACP] + H2O [RHEA:41828]
  3-oxodecanoyl-[ACP] + NADPH + H(+) = (3R)-hydroxydecanoyl-[ACP] + NADP(+) [RHEA:41856]
  3-oxooctanoyl-[ACP] + NADPH + H(+) = (3R)-hydroxyoctanoyl-[ACP] + NADP(+) [RHEA:41840]
  3-oxohexanoyl-[ACP] + NADPH + H(+) = (3R)-hydroxyhexanoyl-[ACP] + NADP(+) [RHEA:41824]
  hexadecanoyl-[ACP] + malonyl-[ACP] + H(+) = 3-oxooctadecanoyl-[ACP] + holo-[ACP] + CO2 [RHEA:41916]
  3-oxobutanoyl-[ACP] + NADPH + H(+) = (3R)-hydroxybutanoyl-[ACP] + NADP(+) [RHEA:41804]
  (2E)-butenoyl-[ACP] + NADPH + H(+) = butanoyl-[ACP] + NADP(+) [RHEA:41812]
  3-oxohexadecanoyl-[ACP] + NADPH + H(+) = (3R)-hydroxyhexadecanoyl-[ACP] + NADP(+) [RHEA:41904]
  (3R)-hydroxyoctanoyl-[ACP] = (2E)-octenoyl-[ACP] + H2O [RHEA:41844]
  (3R)-hydroxydodecanoyl-[ACP] = (2E)-dodecenoyl-[ACP] + H2O [RHEA:41876]
  hexadecanoyl-[ACP] + H2O = hexadecanoate + holo-[ACP] + H(+) [RHEA:41932]
  tetradecanoyl-[ACP] + H2O = tetradecanoate + holo-[ACP] + H(+) [RHEA:30123]
  (2E)-hexenoyl-[ACP] + NADPH + H(+) = hexanoyl-[ACP] + NADP(+) [RHEA:41832]
  (2E)-hexadecenoyl-[ACP] + NADPH + H(+) = hexadecanoyl-[ACP] + NADP(+) [RHEA:41912]
  3-oxooctadecanoyl-[ACP] + NADPH + H(+) = (3R)-hydroxyoctadecanoyl-[ACP] + NADP(+) [RHEA:41920]
  holo-[ACP] + acetyl-CoA = acetyl-[ACP] + CoA [RHEA:41788]
  (2E)-octadecenoyl-[ACP] + NADPH + H(+) = octadecanoyl-[ACP] + NADP(+) [RHEA:41928]
  (2E)-octenoyl-[ACP] + NADPH + H(+) = octanoyl-[ACP] + NADP(+) [RHEA:41848]
  (3R)-hydroxyoctadecanoyl-[ACP] = (2E)-octadecenoyl-[ACP] + H2O [RHEA:41924]
  3-oxododecanoyl-[ACP] + NADPH + H(+) = (3R)-hydroxydodecanoyl-[ACP] + NADP(+) [RHEA:41872]
  (2E)-decenoyl-[ACP] + NADPH + H(+) = decanoyl-[ACP] + NADP(+) [RHEA:41864]
  (2E)-dodecenoyl-[ACP] + NADPH + H(+) = dodecanoyl-[ACP] + NADP(+) [RHEA:41880]
  (2E)-tetradecenoyl-[ACP] + NADPH + H(+) = tetradecanoyl-[ACP] + NADP(+) [RHEA:41896]
  acetyl-[ACP] + malonyl-[ACP] + H(+) = 3-oxobutanoyl-[ACP] + holo-[ACP] + CO2 [RHEA:41800]
  3-oxotetradecanoyl-[ACP] + NADPH + H(+) = (3R)-hydroxytetradecanoyl-[ACP] + NADP(+) [RHEA:41888]
Member: very-long-chain 3-oxoacyl-CoA synthase (EC 2.3.1.199). Genes: ELOVL7 (V9K8S4), ELOVL1 (V9KEI1), ELOVL4 (V9L6A3), elovl4a (A0A4W3IKN7)
  a very-long-chain acyl-CoA + malonyl-CoA + H(+) = a very-long-chain 3-oxoacyl-CoA + CO2 + CoA [RHEA:32727]
Member: very-long-chain 3-oxoacyl-CoA synthase (EC 2.3.1.199). Genes: ELOVL6 (A0A4W3HJD8)
  a very-long-chain acyl-CoA + malonyl-CoA + H(+) = a very-long-chain 3-oxoacyl-CoA + CO2 + CoA [RHEA:32727]
  hexadecanoyl-CoA + malonyl-CoA + H(+) = 3-oxooctadecanoyl-CoA + CO2 + CoA [RHEA:35315]
  (9Z)-octadecenoyl-CoA + malonyl-CoA + H(+) = 3-oxo-(11Z)-eicosenoyl-CoA + CO2 + CoA [RHEA:36511]
  (9Z,12Z)-octadecadienoyl-CoA + malonyl-CoA + H(+) = (11Z,14Z)-3-oxoicosa-11,14-dienoyl-CoA + CO2 + CoA [RHEA:36503]
  (9Z,12Z,15Z)-octadecatrienoyl-CoA + malonyl-CoA + H(+) = (11Z,14Z,17Z)-3-oxoeicosatrienoyl-CoA + CO2 + CoA [RHEA:36523]
  (9Z)-hexadecenoyl-CoA + malonyl-CoA + H(+) = 3-oxo-(11Z)-octadecenoyl-CoA + CO2 + CoA [RHEA:39675]
  dodecanoyl-CoA + malonyl-CoA + H(+) = 3-oxotetradecanoyl-CoA + CO2 + CoA [RHEA:60140]
  tetradecanoyl-CoA + malonyl-CoA + H(+) = 3-oxohexadecanoyl-CoA + CO2 + CoA [RHEA:39167]
Member: very-long-chain 3-oxoacyl-CoA synthase (EC 2.3.1.199). Genes: ELOVL6 (V9KDJ9)
  a very-long-chain acyl-CoA + malonyl-CoA + H(+) = a very-long-chain 3-oxoacyl-CoA + CO2 + CoA [RHEA:32727]
  hexadecanoyl-CoA + malonyl-CoA + H(+) = 3-oxooctadecanoyl-CoA + CO2 + CoA [RHEA:35315]
  (9Z,12Z,15Z)-octadecatrienoyl-CoA + malonyl-CoA + H(+) = (11Z,14Z,17Z)-3-oxoeicosatrienoyl-CoA + CO2 + CoA [RHEA:36523]
  (9Z,12Z)-octadecadienoyl-CoA + malonyl-CoA + H(+) = (11Z,14Z)-3-oxoicosa-11,14-dienoyl-CoA + CO2 + CoA [RHEA:36503]
  (9Z)-octadecenoyl-CoA + malonyl-CoA + H(+) = 3-oxo-(11Z)-eicosenoyl-CoA + CO2 + CoA [RHEA:36511]
  (9Z)-hexadecenoyl-CoA + malonyl-CoA + H(+) = 3-oxo-(11Z)-octadecenoyl-CoA + CO2 + CoA [RHEA:39675]
  dodecanoyl-CoA + malonyl-CoA + H(+) = 3-oxotetradecanoyl-CoA + CO2 + CoA [RHEA:60140]
  tetradecanoyl-CoA + malonyl-CoA + H(+) = 3-oxohexadecanoyl-CoA + CO2 + CoA [RHEA:39167]
Member: very-long-chain 3-oxoacyl-CoA synthase (EC 2.3.1.199). Genes: ELOVL6 (A0A4W3HTX4)
  a very-long-chain acyl-CoA + malonyl-CoA + H(+) = a very-long-chain 3-oxoacyl-CoA + CO2 + CoA [RHEA:32727]
  hexadecanoyl-CoA + malonyl-CoA + H(+) = 3-oxooctadecanoyl-CoA + CO2 + CoA [RHEA:35315]
  tetradecanoyl-CoA + malonyl-CoA + H(+) = 3-oxohexadecanoyl-CoA + CO2 + CoA [RHEA:39167]
  dodecanoyl-CoA + malonyl-CoA + H(+) = 3-oxotetradecanoyl-CoA + CO2 + CoA [RHEA:60140]
Member: [acyl-carrier-protein] S-malonyltransferase (EC 2.3.1.39). Genes: V9K8Q3, ENSCMIG00000000839.1 (A0A4W3GEF2), LOC103183591 (A0A4W3GF71), mcat (A0A4W3K9J0)
  holo-[ACP] + malonyl-CoA = malonyl-[ACP] + CoA [RHEA:41792]
Member: very-long-chain (3R)-3-hydroxyacyl-CoA dehydratase (EC 4.2.1.134). Genes: V9KIQ0, V9L0T7, V9L2F2, V9LCW8, V9LE02, ENSCMIG00000000224.1 (A0A4W3GAX6), hacd4 (A0A4W3IE59), ENSCMIG00000016972.1 (A0A4W3JEH3), hacd3 (A0A4W3JRF3)
  a very-long-chain (3R)-3-hydroxyacyl-CoA = a very-long-chain (2E)-enoyl-CoA + H2O [RHEA:45812]
  (3R)-hydroxyhexadecanoyl-CoA = (2E)-hexadecenoyl-CoA + H2O [RHEA:39159]
Other members. Genes: LOC103174616 (A0A4W3GTN8), ELOVL6 (A0A4W3HE40), elovl7a (A0A4W3JTQ6), hacd3 (A0A4W3K3B1)
